EMBL GEMs Nitrosovibrio tenuis Nv1: Fatty acid activation
Organism: Nitrosovibrio tenuis Nv1
5 reactions and 2 genes.
The model file names no subsystems; reactions are grouped by the subsystem or pathway that their identifiers have in BiGG, VMH, KEGG or MetaCyc, so a group may be only a fragment of its pathway.

1. Fatty acid  CoA ligase  hexadecanoate (FACOAL160), EC 6.2.1.3
   ATP + Coenzyme A + Hexadecanoate (n-C16:0) → AMP + Palmitoyl-CoA (n-C16:0CoA) + Diphosphate  (cytosol)
   Genes: WP_090828950.1 or WP_090829620.1

2. Fatty acid  CoA ligase  hexadecenoate (FACOAL161)
   ATP + Coenzyme A + Hexadecenoate (n-C16:1) → AMP + Hexadecenoyl-CoA (n-C16:1CoA) + Diphosphate  (cytosol)
   Genes: WP_090829620.1

3. Fatty acid  CoA ligase  octadecanoate (FACOAL180), EC 6.2.1.3
   ATP + Coenzyme A + Octadecanoate (n-C18:0) → AMP + Diphosphate + Stearoyl-CoA (n-C18:0CoA)  (cytosol)
   Genes: WP_090829620.1

4. Fatty acid  CoA ligase  octadecenoate (FACOAL181)
   ATP + Coenzyme A + Octadecenoate (n-C18:1) → AMP + Octadecenoyl-CoA (n-C18:1CoA) + Diphosphate  (cytosol)
   Genes: WP_090829620.1

5. Fatty-acid--CoA ligase (octanoate) (FACOAL80), EC 6.2.1.3
   ATP + Coenzyme A + Octanoate (n-C8:0) → AMP + Octanoyl-CoA (n-C8:0CoA) + Diphosphate  (cytosol)
   Genes: WP_090829620.1

Genes: WP_090828950.1, WP_090829620.1